Fatty acid biosynthesis in Thrips palmi

Class: Lipid metabolism. Proteins placed by automatic annotation (unreviewed entries).

Member: 3-hydroxyacyl-[acyl-carrier-protein] dehydratase (EC 4.2.1.59); 3-oxoacyl-[acyl-carrier-protein] reductase (EC 1.1.1.100); beta-ketoacyl-[acyl-carrier-protein] synthase I (EC 2.3.1.41); enoyl-[acyl-carrier-protein] reductase (NADPH, Re-specific) (EC 1.3.1.39); enoyl-[acyl-carrier-protein] reductase (EC 1.3.1.104); oleoyl-[acyl-carrier-protein] hydrolase (EC 3.1.2.14); [acyl-carrier-protein] S-acetyltransferase (EC 2.3.1.38). Genes: LOC117642648 (A0A6P8YJP6)
  a (3R)-hydroxyacyl-[ACP] = a (2E)-enoyl-[ACP] + H2O [RHEA:13097]
  (3R)-hydroxydecanoyl-[ACP] = (2E)-decenoyl-[ACP] + H2O [RHEA:41860]
  a (3R)-hydroxyacyl-[ACP] + NADP(+) = a 3-oxoacyl-[ACP] + NADPH + H(+) [RHEA:17397]
  a fatty acyl-[ACP] + malonyl-[ACP] + H(+) = a 3-oxoacyl-[ACP] + holo-[ACP] + CO2 [RHEA:22836]
  hexanoyl-[ACP] + malonyl-[ACP] + H(+) = 3-oxooctanoyl-[ACP] + holo-[ACP] + CO2 [RHEA:41836]
  decanoyl-[ACP] + malonyl-[ACP] + H(+) = 3-oxododecanoyl-[ACP] + holo-[ACP] + CO2 [RHEA:41868]
  tetradecanoyl-[ACP] + malonyl-[ACP] + H(+) = 3-oxohexadecanoyl-[ACP] + holo-[ACP] + CO2 [RHEA:41900]
  dodecanoyl-[ACP] + malonyl-[ACP] + H(+) = 3-oxotetradecanoyl-[ACP] + holo-[ACP] + CO2 [RHEA:41884]
  octanoyl-[ACP] + malonyl-[ACP] + H(+) = 3-oxodecanoyl-[ACP] + holo-[ACP] + CO2 [RHEA:41852]
  butanoyl-[ACP] + malonyl-[ACP] + H(+) = 3-oxohexanoyl-[ACP] + holo-[ACP] + CO2 [RHEA:41820]
  a 2,3-saturated acyl-[ACP] + NADP(+) = a (2E)-enoyl-[ACP] + NADPH + H(+) [RHEA:22564]
  (3R)-hydroxyhexadecanoyl-[ACP] = (2E)-hexadecenoyl-[ACP] + H2O [RHEA:41908]
  3-oxohexanoyl-[ACP] + NADPH + H(+) = (3R)-hydroxyhexanoyl-[ACP] + NADP(+) [RHEA:41824]
  hexadecanoyl-[ACP] + malonyl-[ACP] + H(+) = 3-oxooctadecanoyl-[ACP] + holo-[ACP] + CO2 [RHEA:41916]
  (3R)-hydroxybutanoyl-[ACP] = (2E)-butenoyl-[ACP] + H2O [RHEA:41808]
  3-oxooctanoyl-[ACP] + NADPH + H(+) = (3R)-hydroxyoctanoyl-[ACP] + NADP(+) [RHEA:41840]
  (3R)-hydroxyhexanoyl-[ACP] = (2E)-hexenoyl-[ACP] + H2O [RHEA:41828]
  3-oxodecanoyl-[ACP] + NADPH + H(+) = (3R)-hydroxydecanoyl-[ACP] + NADP(+) [RHEA:41856]
  3-oxohexadecanoyl-[ACP] + NADPH + H(+) = (3R)-hydroxyhexadecanoyl-[ACP] + NADP(+) [RHEA:41904]
  3-oxobutanoyl-[ACP] + NADPH + H(+) = (3R)-hydroxybutanoyl-[ACP] + NADP(+) [RHEA:41804]
  (3R)-hydroxyoctanoyl-[ACP] = (2E)-octenoyl-[ACP] + H2O [RHEA:41844]
  (3R)-hydroxydodecanoyl-[ACP] = (2E)-dodecenoyl-[ACP] + H2O [RHEA:41876]
  (3R)-hydroxytetradecanoyl-[ACP] = (2E)-tetradecenoyl-[ACP] + H2O [RHEA:41892]
  (2E)-butenoyl-[ACP] + NADPH + H(+) = butanoyl-[ACP] + NADP(+) [RHEA:41812]
  (2E)-hexenoyl-[ACP] + NADPH + H(+) = hexanoyl-[ACP] + NADP(+) [RHEA:41832]
  (2E)-hexadecenoyl-[ACP] + NADPH + H(+) = hexadecanoyl-[ACP] + NADP(+) [RHEA:41912]
  hexadecanoyl-[ACP] + H2O = hexadecanoate + holo-[ACP] + H(+) [RHEA:41932]
  (2E)-tetradecenoyl-[ACP] + NADPH + H(+) = tetradecanoyl-[ACP] + NADP(+) [RHEA:41896]
  acetyl-[ACP] + malonyl-[ACP] + H(+) = 3-oxobutanoyl-[ACP] + holo-[ACP] + CO2 [RHEA:41800]
  3-oxotetradecanoyl-[ACP] + NADPH + H(+) = (3R)-hydroxytetradecanoyl-[ACP] + NADP(+) [RHEA:41888]
  tetradecanoyl-[ACP] + H2O = tetradecanoate + holo-[ACP] + H(+) [RHEA:30123]
  holo-[ACP] + acetyl-CoA = acetyl-[ACP] + CoA [RHEA:41788]
  3-oxododecanoyl-[ACP] + NADPH + H(+) = (3R)-hydroxydodecanoyl-[ACP] + NADP(+) [RHEA:41872]
  (2E)-octenoyl-[ACP] + NADPH + H(+) = octanoyl-[ACP] + NADP(+) [RHEA:41848]
  (3R)-hydroxyoctadecanoyl-[ACP] = (2E)-octadecenoyl-[ACP] + H2O [RHEA:41924]
  3-oxooctadecanoyl-[ACP] + NADPH + H(+) = (3R)-hydroxyoctadecanoyl-[ACP] + NADP(+) [RHEA:41920]
  (2E)-octadecenoyl-[ACP] + NADPH + H(+) = octadecanoyl-[ACP] + NADP(+) [RHEA:41928]
  (2E)-decenoyl-[ACP] + NADPH + H(+) = decanoyl-[ACP] + NADP(+) [RHEA:41864]
  (2E)-dodecenoyl-[ACP] + NADPH + H(+) = dodecanoyl-[ACP] + NADP(+) [RHEA:41880]
Member: 3-hydroxyacyl-[acyl-carrier-protein] dehydratase (EC 4.2.1.59); 3-oxoacyl-[acyl-carrier-protein] reductase (EC 1.1.1.100); beta-ketoacyl-[acyl-carrier-protein] synthase I (EC 2.3.1.41); enoyl-[acyl-carrier-protein] reductase (NADPH, Re-specific) (EC 1.3.1.39); enoyl-[acyl-carrier-protein] reductase (EC 1.3.1.104); oleoyl-[acyl-carrier-protein] hydrolase (EC 3.1.2.14); [acyl-carrier-protein] S-acetyltransferase (EC 2.3.1.38). Genes: LOC117647203 (A0A6P8ZPU8)
  a (3R)-hydroxyacyl-[ACP] = a (2E)-enoyl-[ACP] + H2O [RHEA:13097]
  (3R)-hydroxydecanoyl-[ACP] = (2E)-decenoyl-[ACP] + H2O [RHEA:41860]
  a (3R)-hydroxyacyl-[ACP] + NADP(+) = a 3-oxoacyl-[ACP] + NADPH + H(+) [RHEA:17397]
  a fatty acyl-[ACP] + malonyl-[ACP] + H(+) = a 3-oxoacyl-[ACP] + holo-[ACP] + CO2 [RHEA:22836]
  octanoyl-[ACP] + malonyl-[ACP] + H(+) = 3-oxodecanoyl-[ACP] + holo-[ACP] + CO2 [RHEA:41852]
  tetradecanoyl-[ACP] + malonyl-[ACP] + H(+) = 3-oxohexadecanoyl-[ACP] + holo-[ACP] + CO2 [RHEA:41900]
  decanoyl-[ACP] + malonyl-[ACP] + H(+) = 3-oxododecanoyl-[ACP] + holo-[ACP] + CO2 [RHEA:41868]
  hexanoyl-[ACP] + malonyl-[ACP] + H(+) = 3-oxooctanoyl-[ACP] + holo-[ACP] + CO2 [RHEA:41836]
  dodecanoyl-[ACP] + malonyl-[ACP] + H(+) = 3-oxotetradecanoyl-[ACP] + holo-[ACP] + CO2 [RHEA:41884]
  butanoyl-[ACP] + malonyl-[ACP] + H(+) = 3-oxohexanoyl-[ACP] + holo-[ACP] + CO2 [RHEA:41820]
  a 2,3-saturated acyl-[ACP] + NADP(+) = a (2E)-enoyl-[ACP] + NADPH + H(+) [RHEA:22564]
  (3R)-hydroxyhexadecanoyl-[ACP] = (2E)-hexadecenoyl-[ACP] + H2O [RHEA:41908]
  (2E)-butenoyl-[ACP] + NADPH + H(+) = butanoyl-[ACP] + NADP(+) [RHEA:41812]
  (3R)-hydroxybutanoyl-[ACP] = (2E)-butenoyl-[ACP] + H2O [RHEA:41808]
  (3R)-hydroxydodecanoyl-[ACP] = (2E)-dodecenoyl-[ACP] + H2O [RHEA:41876]
  3-oxobutanoyl-[ACP] + NADPH + H(+) = (3R)-hydroxybutanoyl-[ACP] + NADP(+) [RHEA:41804]
  (3R)-hydroxytetradecanoyl-[ACP] = (2E)-tetradecenoyl-[ACP] + H2O [RHEA:41892]
  3-oxooctanoyl-[ACP] + NADPH + H(+) = (3R)-hydroxyoctanoyl-[ACP] + NADP(+) [RHEA:41840]
  (3R)-hydroxyhexanoyl-[ACP] = (2E)-hexenoyl-[ACP] + H2O [RHEA:41828]
  3-oxodecanoyl-[ACP] + NADPH + H(+) = (3R)-hydroxydecanoyl-[ACP] + NADP(+) [RHEA:41856]
  3-oxohexadecanoyl-[ACP] + NADPH + H(+) = (3R)-hydroxyhexadecanoyl-[ACP] + NADP(+) [RHEA:41904]
  (3R)-hydroxyoctanoyl-[ACP] = (2E)-octenoyl-[ACP] + H2O [RHEA:41844]
  3-oxohexanoyl-[ACP] + NADPH + H(+) = (3R)-hydroxyhexanoyl-[ACP] + NADP(+) [RHEA:41824]
  hexadecanoyl-[ACP] + malonyl-[ACP] + H(+) = 3-oxooctadecanoyl-[ACP] + holo-[ACP] + CO2 [RHEA:41916]
  acetyl-[ACP] + malonyl-[ACP] + H(+) = 3-oxobutanoyl-[ACP] + holo-[ACP] + CO2 [RHEA:41800]
  3-oxotetradecanoyl-[ACP] + NADPH + H(+) = (3R)-hydroxytetradecanoyl-[ACP] + NADP(+) [RHEA:41888]
  (2E)-octenoyl-[ACP] + NADPH + H(+) = octanoyl-[ACP] + NADP(+) [RHEA:41848]
  (3R)-hydroxyoctadecanoyl-[ACP] = (2E)-octadecenoyl-[ACP] + H2O [RHEA:41924]
  3-oxododecanoyl-[ACP] + NADPH + H(+) = (3R)-hydroxydodecanoyl-[ACP] + NADP(+) [RHEA:41872]
  (2E)-tetradecenoyl-[ACP] + NADPH + H(+) = tetradecanoyl-[ACP] + NADP(+) [RHEA:41896]
  tetradecanoyl-[ACP] + H2O = tetradecanoate + holo-[ACP] + H(+) [RHEA:30123]
  (2E)-octadecenoyl-[ACP] + NADPH + H(+) = octadecanoyl-[ACP] + NADP(+) [RHEA:41928]
  (2E)-decenoyl-[ACP] + NADPH + H(+) = decanoyl-[ACP] + NADP(+) [RHEA:41864]
  (2E)-dodecenoyl-[ACP] + NADPH + H(+) = dodecanoyl-[ACP] + NADP(+) [RHEA:41880]
  holo-[ACP] + acetyl-CoA = acetyl-[ACP] + CoA [RHEA:41788]
  3-oxooctadecanoyl-[ACP] + NADPH + H(+) = (3R)-hydroxyoctadecanoyl-[ACP] + NADP(+) [RHEA:41920]
  (2E)-hexenoyl-[ACP] + NADPH + H(+) = hexanoyl-[ACP] + NADP(+) [RHEA:41832]
  (2E)-hexadecenoyl-[ACP] + NADPH + H(+) = hexadecanoyl-[ACP] + NADP(+) [RHEA:41912]
  hexadecanoyl-[ACP] + H2O = hexadecanoate + holo-[ACP] + H(+) [RHEA:41932]
Member: 3-hydroxyacyl-[acyl-carrier-protein] dehydratase (EC 4.2.1.59); 3-oxoacyl-[acyl-carrier-protein] reductase (EC 1.1.1.100); beta-ketoacyl-[acyl-carrier-protein] synthase I (EC 2.3.1.41); enoyl-[acyl-carrier-protein] reductase (NADPH, Re-specific) (EC 1.3.1.39); enoyl-[acyl-carrier-protein] reductase (EC 1.3.1.104); [acyl-carrier-protein] S-acetyltransferase (EC 2.3.1.38); oleoyl-[acyl-carrier-protein] hydrolase (EC 3.1.2.14). Genes: LOC117651001 (A0A6P8ZYQ4)
  a (3R)-hydroxyacyl-[ACP] = a (2E)-enoyl-[ACP] + H2O [RHEA:13097]
  (3R)-hydroxydecanoyl-[ACP] = (2E)-decenoyl-[ACP] + H2O [RHEA:41860]
  a (3R)-hydroxyacyl-[ACP] + NADP(+) = a 3-oxoacyl-[ACP] + NADPH + H(+) [RHEA:17397]
  a fatty acyl-[ACP] + malonyl-[ACP] + H(+) = a 3-oxoacyl-[ACP] + holo-[ACP] + CO2 [RHEA:22836]
  decanoyl-[ACP] + malonyl-[ACP] + H(+) = 3-oxododecanoyl-[ACP] + holo-[ACP] + CO2 [RHEA:41868]
  tetradecanoyl-[ACP] + malonyl-[ACP] + H(+) = 3-oxohexadecanoyl-[ACP] + holo-[ACP] + CO2 [RHEA:41900]
  octanoyl-[ACP] + malonyl-[ACP] + H(+) = 3-oxodecanoyl-[ACP] + holo-[ACP] + CO2 [RHEA:41852]
  hexanoyl-[ACP] + malonyl-[ACP] + H(+) = 3-oxooctanoyl-[ACP] + holo-[ACP] + CO2 [RHEA:41836]
  dodecanoyl-[ACP] + malonyl-[ACP] + H(+) = 3-oxotetradecanoyl-[ACP] + holo-[ACP] + CO2 [RHEA:41884]
  butanoyl-[ACP] + malonyl-[ACP] + H(+) = 3-oxohexanoyl-[ACP] + holo-[ACP] + CO2 [RHEA:41820]
  a 2,3-saturated acyl-[ACP] + NADP(+) = a (2E)-enoyl-[ACP] + NADPH + H(+) [RHEA:22564]
  (3R)-hydroxyhexadecanoyl-[ACP] = (2E)-hexadecenoyl-[ACP] + H2O [RHEA:41908]
  3-oxooctanoyl-[ACP] + NADPH + H(+) = (3R)-hydroxyoctanoyl-[ACP] + NADP(+) [RHEA:41840]
  (3R)-hydroxyhexanoyl-[ACP] = (2E)-hexenoyl-[ACP] + H2O [RHEA:41828]
  3-oxodecanoyl-[ACP] + NADPH + H(+) = (3R)-hydroxydecanoyl-[ACP] + NADP(+) [RHEA:41856]
  3-oxohexanoyl-[ACP] + NADPH + H(+) = (3R)-hydroxyhexanoyl-[ACP] + NADP(+) [RHEA:41824]
  hexadecanoyl-[ACP] + malonyl-[ACP] + H(+) = 3-oxooctadecanoyl-[ACP] + holo-[ACP] + CO2 [RHEA:41916]
  (3R)-hydroxytetradecanoyl-[ACP] = (2E)-tetradecenoyl-[ACP] + H2O [RHEA:41892]
  (3R)-hydroxybutanoyl-[ACP] = (2E)-butenoyl-[ACP] + H2O [RHEA:41808]
  3-oxobutanoyl-[ACP] + NADPH + H(+) = (3R)-hydroxybutanoyl-[ACP] + NADP(+) [RHEA:41804]
  (2E)-butenoyl-[ACP] + NADPH + H(+) = butanoyl-[ACP] + NADP(+) [RHEA:41812]
  (3R)-hydroxyoctanoyl-[ACP] = (2E)-octenoyl-[ACP] + H2O [RHEA:41844]
  (3R)-hydroxydodecanoyl-[ACP] = (2E)-dodecenoyl-[ACP] + H2O [RHEA:41876]
  3-oxohexadecanoyl-[ACP] + NADPH + H(+) = (3R)-hydroxyhexadecanoyl-[ACP] + NADP(+) [RHEA:41904]
  3-oxooctadecanoyl-[ACP] + NADPH + H(+) = (3R)-hydroxyoctadecanoyl-[ACP] + NADP(+) [RHEA:41920]
  holo-[ACP] + acetyl-CoA = acetyl-[ACP] + CoA [RHEA:41788]
  (2E)-tetradecenoyl-[ACP] + NADPH + H(+) = tetradecanoyl-[ACP] + NADP(+) [RHEA:41896]
  (2E)-hexenoyl-[ACP] + NADPH + H(+) = hexanoyl-[ACP] + NADP(+) [RHEA:41832]
  (2E)-hexadecenoyl-[ACP] + NADPH + H(+) = hexadecanoyl-[ACP] + NADP(+) [RHEA:41912]
  tetradecanoyl-[ACP] + H2O = tetradecanoate + holo-[ACP] + H(+) [RHEA:30123]
  (2E)-octadecenoyl-[ACP] + NADPH + H(+) = octadecanoyl-[ACP] + NADP(+) [RHEA:41928]
  3-oxododecanoyl-[ACP] + NADPH + H(+) = (3R)-hydroxydodecanoyl-[ACP] + NADP(+) [RHEA:41872]
  hexadecanoyl-[ACP] + H2O = hexadecanoate + holo-[ACP] + H(+) [RHEA:41932]
  acetyl-[ACP] + malonyl-[ACP] + H(+) = 3-oxobutanoyl-[ACP] + holo-[ACP] + CO2 [RHEA:41800]
  3-oxotetradecanoyl-[ACP] + NADPH + H(+) = (3R)-hydroxytetradecanoyl-[ACP] + NADP(+) [RHEA:41888]
  (2E)-decenoyl-[ACP] + NADPH + H(+) = decanoyl-[ACP] + NADP(+) [RHEA:41864]
  (2E)-dodecenoyl-[ACP] + NADPH + H(+) = dodecanoyl-[ACP] + NADP(+) [RHEA:41880]
  (2E)-octenoyl-[ACP] + NADPH + H(+) = octanoyl-[ACP] + NADP(+) [RHEA:41848]
  (3R)-hydroxyoctadecanoyl-[ACP] = (2E)-octadecenoyl-[ACP] + H2O [RHEA:41924]
Member: 3-hydroxyacyl-[acyl-carrier-protein] dehydratase (EC 4.2.1.59); 3-oxoacyl-[acyl-carrier-protein] reductase (EC 1.1.1.100); beta-ketoacyl-[acyl-carrier-protein] synthase I (EC 2.3.1.41); enoyl-[acyl-carrier-protein] reductase (NADPH, Re-specific) (EC 1.3.1.39); enoyl-[acyl-carrier-protein] reductase (EC 1.3.1.104); oleoyl-[acyl-carrier-protein] hydrolase (EC 3.1.2.14); [acyl-carrier-protein] S-acetyltransferase (EC 2.3.1.38). Genes: LOC117639322 (A0A6P8Y3V4)
  a (3R)-hydroxyacyl-[ACP] = a (2E)-enoyl-[ACP] + H2O [RHEA:13097]
  (3R)-hydroxydecanoyl-[ACP] = (2E)-decenoyl-[ACP] + H2O [RHEA:41860]
  a (3R)-hydroxyacyl-[ACP] + NADP(+) = a 3-oxoacyl-[ACP] + NADPH + H(+) [RHEA:17397]
  a fatty acyl-[ACP] + malonyl-[ACP] + H(+) = a 3-oxoacyl-[ACP] + holo-[ACP] + CO2 [RHEA:22836]
  dodecanoyl-[ACP] + malonyl-[ACP] + H(+) = 3-oxotetradecanoyl-[ACP] + holo-[ACP] + CO2 [RHEA:41884]
  octanoyl-[ACP] + malonyl-[ACP] + H(+) = 3-oxodecanoyl-[ACP] + holo-[ACP] + CO2 [RHEA:41852]
  hexanoyl-[ACP] + malonyl-[ACP] + H(+) = 3-oxooctanoyl-[ACP] + holo-[ACP] + CO2 [RHEA:41836]
  decanoyl-[ACP] + malonyl-[ACP] + H(+) = 3-oxododecanoyl-[ACP] + holo-[ACP] + CO2 [RHEA:41868]
  tetradecanoyl-[ACP] + malonyl-[ACP] + H(+) = 3-oxohexadecanoyl-[ACP] + holo-[ACP] + CO2 [RHEA:41900]
  butanoyl-[ACP] + malonyl-[ACP] + H(+) = 3-oxohexanoyl-[ACP] + holo-[ACP] + CO2 [RHEA:41820]
  a 2,3-saturated acyl-[ACP] + NADP(+) = a (2E)-enoyl-[ACP] + NADPH + H(+) [RHEA:22564]
  (3R)-hydroxyhexadecanoyl-[ACP] = (2E)-hexadecenoyl-[ACP] + H2O [RHEA:41908]
  3-oxooctanoyl-[ACP] + NADPH + H(+) = (3R)-hydroxyoctanoyl-[ACP] + NADP(+) [RHEA:41840]
  (3R)-hydroxybutanoyl-[ACP] = (2E)-butenoyl-[ACP] + H2O [RHEA:41808]
  (3R)-hydroxytetradecanoyl-[ACP] = (2E)-tetradecenoyl-[ACP] + H2O [RHEA:41892]
  3-oxobutanoyl-[ACP] + NADPH + H(+) = (3R)-hydroxybutanoyl-[ACP] + NADP(+) [RHEA:41804]
  3-oxohexadecanoyl-[ACP] + NADPH + H(+) = (3R)-hydroxyhexadecanoyl-[ACP] + NADP(+) [RHEA:41904]
  3-oxohexanoyl-[ACP] + NADPH + H(+) = (3R)-hydroxyhexanoyl-[ACP] + NADP(+) [RHEA:41824]
  hexadecanoyl-[ACP] + malonyl-[ACP] + H(+) = 3-oxooctadecanoyl-[ACP] + holo-[ACP] + CO2 [RHEA:41916]
  (3R)-hydroxyoctanoyl-[ACP] = (2E)-octenoyl-[ACP] + H2O [RHEA:41844]
  (2E)-butenoyl-[ACP] + NADPH + H(+) = butanoyl-[ACP] + NADP(+) [RHEA:41812]
  (3R)-hydroxyhexanoyl-[ACP] = (2E)-hexenoyl-[ACP] + H2O [RHEA:41828]
  3-oxodecanoyl-[ACP] + NADPH + H(+) = (3R)-hydroxydecanoyl-[ACP] + NADP(+) [RHEA:41856]
  (3R)-hydroxydodecanoyl-[ACP] = (2E)-dodecenoyl-[ACP] + H2O [RHEA:41876]
  3-oxododecanoyl-[ACP] + NADPH + H(+) = (3R)-hydroxydodecanoyl-[ACP] + NADP(+) [RHEA:41872]
  (2E)-hexenoyl-[ACP] + NADPH + H(+) = hexanoyl-[ACP] + NADP(+) [RHEA:41832]
  (2E)-hexadecenoyl-[ACP] + NADPH + H(+) = hexadecanoyl-[ACP] + NADP(+) [RHEA:41912]
  3-oxooctadecanoyl-[ACP] + NADPH + H(+) = (3R)-hydroxyoctadecanoyl-[ACP] + NADP(+) [RHEA:41920]
  hexadecanoyl-[ACP] + H2O = hexadecanoate + holo-[ACP] + H(+) [RHEA:41932]
  tetradecanoyl-[ACP] + H2O = tetradecanoate + holo-[ACP] + H(+) [RHEA:30123]
  holo-[ACP] + acetyl-CoA = acetyl-[ACP] + CoA [RHEA:41788]
  (2E)-octenoyl-[ACP] + NADPH + H(+) = octanoyl-[ACP] + NADP(+) [RHEA:41848]
  (3R)-hydroxyoctadecanoyl-[ACP] = (2E)-octadecenoyl-[ACP] + H2O [RHEA:41924]
  (2E)-octadecenoyl-[ACP] + NADPH + H(+) = octadecanoyl-[ACP] + NADP(+) [RHEA:41928]
  acetyl-[ACP] + malonyl-[ACP] + H(+) = 3-oxobutanoyl-[ACP] + holo-[ACP] + CO2 [RHEA:41800]
  3-oxotetradecanoyl-[ACP] + NADPH + H(+) = (3R)-hydroxytetradecanoyl-[ACP] + NADP(+) [RHEA:41888]
  (2E)-decenoyl-[ACP] + NADPH + H(+) = decanoyl-[ACP] + NADP(+) [RHEA:41864]
  (2E)-dodecenoyl-[ACP] + NADPH + H(+) = dodecanoyl-[ACP] + NADP(+) [RHEA:41880]
  (2E)-tetradecenoyl-[ACP] + NADPH + H(+) = tetradecanoyl-[ACP] + NADP(+) [RHEA:41896]
Member: 3-hydroxyacyl-[acyl-carrier-protein] dehydratase (EC 4.2.1.59); 3-oxoacyl-[acyl-carrier-protein] reductase (EC 1.1.1.100); beta-ketoacyl-[acyl-carrier-protein] synthase I (EC 2.3.1.41); enoyl-[acyl-carrier-protein] reductase (NADPH, Re-specific) (EC 1.3.1.39); enoyl-[acyl-carrier-protein] reductase (EC 1.3.1.104); oleoyl-[acyl-carrier-protein] hydrolase (EC 3.1.2.14); [acyl-carrier-protein] S-acetyltransferase (EC 2.3.1.38). Genes: LOC117650852 (A0A6P8ZY66)
  a (3R)-hydroxyacyl-[ACP] = a (2E)-enoyl-[ACP] + H2O [RHEA:13097]
  (3R)-hydroxydecanoyl-[ACP] = (2E)-decenoyl-[ACP] + H2O [RHEA:41860]
  a (3R)-hydroxyacyl-[ACP] + NADP(+) = a 3-oxoacyl-[ACP] + NADPH + H(+) [RHEA:17397]
  a fatty acyl-[ACP] + malonyl-[ACP] + H(+) = a 3-oxoacyl-[ACP] + holo-[ACP] + CO2 [RHEA:22836]
  tetradecanoyl-[ACP] + malonyl-[ACP] + H(+) = 3-oxohexadecanoyl-[ACP] + holo-[ACP] + CO2 [RHEA:41900]
  decanoyl-[ACP] + malonyl-[ACP] + H(+) = 3-oxododecanoyl-[ACP] + holo-[ACP] + CO2 [RHEA:41868]
  octanoyl-[ACP] + malonyl-[ACP] + H(+) = 3-oxodecanoyl-[ACP] + holo-[ACP] + CO2 [RHEA:41852]
  hexanoyl-[ACP] + malonyl-[ACP] + H(+) = 3-oxooctanoyl-[ACP] + holo-[ACP] + CO2 [RHEA:41836]
  dodecanoyl-[ACP] + malonyl-[ACP] + H(+) = 3-oxotetradecanoyl-[ACP] + holo-[ACP] + CO2 [RHEA:41884]
  butanoyl-[ACP] + malonyl-[ACP] + H(+) = 3-oxohexanoyl-[ACP] + holo-[ACP] + CO2 [RHEA:41820]
  a 2,3-saturated acyl-[ACP] + NADP(+) = a (2E)-enoyl-[ACP] + NADPH + H(+) [RHEA:22564]
  (3R)-hydroxyhexadecanoyl-[ACP] = (2E)-hexadecenoyl-[ACP] + H2O [RHEA:41908]
  (3R)-hydroxyhexanoyl-[ACP] = (2E)-hexenoyl-[ACP] + H2O [RHEA:41828]
  3-oxodecanoyl-[ACP] + NADPH + H(+) = (3R)-hydroxydecanoyl-[ACP] + NADP(+) [RHEA:41856]
  (3R)-hydroxybutanoyl-[ACP] = (2E)-butenoyl-[ACP] + H2O [RHEA:41808]
  3-oxohexanoyl-[ACP] + NADPH + H(+) = (3R)-hydroxyhexanoyl-[ACP] + NADP(+) [RHEA:41824]
  hexadecanoyl-[ACP] + malonyl-[ACP] + H(+) = 3-oxooctadecanoyl-[ACP] + holo-[ACP] + CO2 [RHEA:41916]
  (3R)-hydroxydodecanoyl-[ACP] = (2E)-dodecenoyl-[ACP] + H2O [RHEA:41876]
  (3R)-hydroxytetradecanoyl-[ACP] = (2E)-tetradecenoyl-[ACP] + H2O [RHEA:41892]
  (3R)-hydroxyoctanoyl-[ACP] = (2E)-octenoyl-[ACP] + H2O [RHEA:41844]
  (2E)-butenoyl-[ACP] + NADPH + H(+) = butanoyl-[ACP] + NADP(+) [RHEA:41812]
  3-oxobutanoyl-[ACP] + NADPH + H(+) = (3R)-hydroxybutanoyl-[ACP] + NADP(+) [RHEA:41804]
  3-oxooctanoyl-[ACP] + NADPH + H(+) = (3R)-hydroxyoctanoyl-[ACP] + NADP(+) [RHEA:41840]
  3-oxohexadecanoyl-[ACP] + NADPH + H(+) = (3R)-hydroxyhexadecanoyl-[ACP] + NADP(+) [RHEA:41904]
  hexadecanoyl-[ACP] + H2O = hexadecanoate + holo-[ACP] + H(+) [RHEA:41932]
  3-oxooctadecanoyl-[ACP] + NADPH + H(+) = (3R)-hydroxyoctadecanoyl-[ACP] + NADP(+) [RHEA:41920]
  (2E)-hexenoyl-[ACP] + NADPH + H(+) = hexanoyl-[ACP] + NADP(+) [RHEA:41832]
  (2E)-hexadecenoyl-[ACP] + NADPH + H(+) = hexadecanoyl-[ACP] + NADP(+) [RHEA:41912]
  tetradecanoyl-[ACP] + H2O = tetradecanoate + holo-[ACP] + H(+) [RHEA:30123]
  (2E)-decenoyl-[ACP] + NADPH + H(+) = decanoyl-[ACP] + NADP(+) [RHEA:41864]
  (2E)-dodecenoyl-[ACP] + NADPH + H(+) = dodecanoyl-[ACP] + NADP(+) [RHEA:41880]
  3-oxododecanoyl-[ACP] + NADPH + H(+) = (3R)-hydroxydodecanoyl-[ACP] + NADP(+) [RHEA:41872]
  holo-[ACP] + acetyl-CoA = acetyl-[ACP] + CoA [RHEA:41788]
  acetyl-[ACP] + malonyl-[ACP] + H(+) = 3-oxobutanoyl-[ACP] + holo-[ACP] + CO2 [RHEA:41800]
  3-oxotetradecanoyl-[ACP] + NADPH + H(+) = (3R)-hydroxytetradecanoyl-[ACP] + NADP(+) [RHEA:41888]
  (2E)-octenoyl-[ACP] + NADPH + H(+) = octanoyl-[ACP] + NADP(+) [RHEA:41848]
  (3R)-hydroxyoctadecanoyl-[ACP] = (2E)-octadecenoyl-[ACP] + H2O [RHEA:41924]
  (2E)-tetradecenoyl-[ACP] + NADPH + H(+) = tetradecanoyl-[ACP] + NADP(+) [RHEA:41896]
  (2E)-octadecenoyl-[ACP] + NADPH + H(+) = octadecanoyl-[ACP] + NADP(+) [RHEA:41928]
Member: very-long-chain (3R)-3-hydroxyacyl-CoA dehydratase (EC 4.2.1.134). Genes: LOC117640111 (A0A6P8Y6R9), LOC117644320 (A0A6P8YZ61)
  a very-long-chain (3R)-3-hydroxyacyl-CoA = a very-long-chain (2E)-enoyl-CoA + H2O [RHEA:45812]
Other members. Genes: LOC117643551 (A0A6P8YFA7), LOC117647484 (A0A6P8Z4U6), LOC117653012 (A0A6P9A9M6)
